UMP biosynthesis via salvage pathway in Nesterenkonia aurantiaca

Class: Pyrimidine metabolism. Proteins placed by automatic annotation (unreviewed entries).

Sub-pathway: UMP from uracil
Step 1 of 1: uracil phosphoribosyltransferase (EC 2.4.2.9). Genes: upp (EV640_109102, A0A4V3EBV6)
  UMP + diphosphate = 5-phospho-alpha-D-ribose 1-diphosphate + uracil [RHEA:13017]
